# Carubv10023178m.g targets

Organism: Capsella rubella
Source: PlantRegMap
Method: promoter scan with the factor's binding motif, no further support

Genes with the motif in their promoter (122):
Carubv10000167m.g, Carubv10022369m.g, Carubv10012420m.g, Carubv10001652m.g, Carubv10024787m.g, Carubv10026733m.g, Carubv10009247m.g, Carubv10014739m.g, Carubv10000974m.g, Carubv10020183m.g, Carubv10023762m.g, Carubv10026208m.g, Carubv10010092m.g, Carubv10009292m.g, Carubv10015756m.g, Carubv10027198m.g, Carubv10003265m.g, Carubv10014646m.g, Carubv10003746m.g, Carubv10001893m.g, Carubv10012240m.g, Carubv10003453m.g, Carubv10019579m.g, Carubv10010469m.g, Carubv10016517m.g,
Carubv10008691m.g, Carubv10024113m.g, Carubv10009236m.g, Carubv10010129m.g, Carubv10012579m.g, Carubv10006959m.g, Carubv10002943m.g, Carubv10010084m.g, Carubv10022152m.g, Carubv10025395m.g, Carubv10023554m.g, Carubv10019398m.g, Carubv10005061m.g, Carubv10005519m.g, Carubv10024947m.g, Carubv10016554m.g, Carubv10001791m.g, Carubv10005705m.g, Carubv10014463m.g, Carubv10012646m.g, Carubv10004376m.g, Carubv10017909m.g, Carubv10028219m.g, Carubv10003707m.g, Carubv10028000m.g,
Carubv10017575m.g, Carubv10027778m.g, Carubv10012443m.g, Carubv10015285m.g, Carubv10017090m.g, Carubv10025472m.g, Carubv10005749m.g, Carubv10023314m.g, Carubv10017628m.g, Carubv10013349m.g, Carubv10007948m.g, Carubv10024208m.g, Carubv10015346m.g, Carubv10001822m.g, Carubv10024156m.g, Carubv10007145m.g, Carubv10000801m.g, Carubv10017127m.g, Carubv10006462m.g, Carubv10014065m.g, Carubv10008094m.g, Carubv10015593m.g, Carubv10004473m.g, Carubv10027311m.g, Carubv10008154m.g,
Carubv10022626m.g, Carubv10014715m.g, Carubv10028218m.g, Carubv10013688m.g, Carubv10023475m.g, Carubv10001300m.g, Carubv10016479m.g, Carubv10008312m.g, Carubv10014019m.g, Carubv10017616m.g, Carubv10012874m.g, Carubv10007884m.g, Carubv10003445m.g, Carubv10026803m.g, Carubv10014617m.g, Carubv10006309m.g, Carubv10019550m.g, Carubv10011411m.g, Carubv10026134m.g, Carubv10006812m.g, Carubv10003313m.g, Carubv10023391m.g, Carubv10024822m.g, Carubv10011708m.g, Carubv10012319m.g,
Carubv10021393m.g, Carubv10010953m.g, Carubv10008385m.g, Carubv10017781m.g, Carubv10011878m.g, Carubv10006303m.g, Carubv10022988m.g, Carubv10013331m.g, Carubv10003514m.g, Carubv10022139m.g, Carubv10012543m.g, Carubv10006342m.g, Carubv10012289m.g, Carubv10008524m.g, Carubv10027528m.g, Carubv10021752m.g, Carubv10001769m.g, Carubv10008713m.g, Carubv10013988m.g, Carubv10017964m.g, Carubv10023869m.g, Carubv10019744m.g
